One subsystem of EMBL GEMs Riemerella columbipharyngis DSM 24015, a genome-scale metabolic model of Riemerella columbipharyngis DSM 24015: 5 reactions and 6 genes.
The model file names no subsystems; reactions are grouped by the subsystem or pathway that their identifiers have in BiGG, VMH, KEGG or MetaCyc, so a group may be only a fragment of its pathway.

reaction | equation | compartment | EC | gene rule | PMID
NADH dehydrogenase (menaquinone-8 & 0 protons) | H+ + Menaquinone 8 + NADH -> Menaquinol 8 + NAD+ | cytosol | - | WP_092735857.1 | -
NADH dehydrogenase (ubiquinone-8 ) | H+ + NADH + Ubiquinone-8 -> NAD+ + Ubiquinol-8 | cytosol | - | WP_092735857.1 | -
NADH dehydrogenase (demethylmenaquinone-8 & 0 protons) | 2-Demethylmenaquinone 8 + H+ + NADH -> 2-Demethylmenaquinol 8 + NAD+ | cytosol | - | WP_092735857.1 | -
Thioredoxin reductase (NADPH) | H+ + NADPH + Oxidized thioredoxin -> NADP+ + Reduced thioredoxin | cytosol | 1.8.1.9 | WP_092735806.1 or WP_092736564.1 or WP_092736586.1 or (WP_092735847.1 and WP_092736586.1) or (WP_092736164.1 and WP_092736586.1) | -
Thiosulfate Dehydrogenase ubiquinone 8  periplasm | Ubiquinol-8 [cytosol] + 2 H+ [periplasm] + Thiosulfate [periplasm] -> 2 H+ [cytosol] + Ubiquinone-8 [cytosol] + Hydrogen sulfide [periplasm] + Sulfite [periplasm] | several | - | - | -

Genes: WP_092735857.1, WP_092735806.1, WP_092736564.1, WP_092736586.1, WP_092735847.1, WP_092736164.1

Subsystem: Oxidative Phosphorylation